Organism: Effusibacillus dendaii. Proteins placed by automatic annotation (unreviewed entries).

Sub-pathway: L-homoserine from L-aspartate
Step 1 of 3: aspartate kinase (EC 2.7.2.4). Genes: skT53_03070 (A0A7I8D7F6), skT53_34880 (A0A7I8DED0)
  L-aspartate + ATP = 4-phospho-L-aspartate + ADP [RHEA:23776]
Step 2 of 3: aspartate-semialdehyde dehydrogenase (EC 1.2.1.11). Genes: asd (skT53_03060, A0A7I8DBM0)
  L-aspartate 4-semialdehyde + phosphate + NADP(+) = 4-phospho-L-aspartate + NADPH + H(+) [RHEA:24284]
Step 3 of 3: homoserine dehydrogenase (EC 1.1.1.3). Genes: skT53_30930 (A0A7I8DD37)
  L-homoserine + NADP(+) = L-aspartate 4-semialdehyde + NADPH + H(+) [RHEA:15761]

Sub-pathway: L-methionine from L-homocysteine (MetH route)
Step 1 of 1: methionine synthase (EC 2.1.1.13). Genes: skT53_18640 (A0A7I8DD52)
  (6S)-5-methyl-5,6,7,8-tetrahydrofolate + L-homocysteine = (6S)-5,6,7,8-tetrahydrofolate + L-methionine [RHEA:11172]

Sub-pathway: O-acetyl-L-homoserine from L-homoserine
Step 1 of 1: homoserine O-acetyltransferase (EC 2.3.1.31). Genes: metX (skT53_34910, A0A7I8DHV4)
  L-homoserine + acetyl-CoA = O-acetyl-L-homoserine + CoA [RHEA:13701]

Pathway: L-methionine biosynthesis via de novo pathway (amino-acid biosynthesis) in Effusibacillus dendaii.
